A KEGG organism pathway
Organism: Gordonia otitidis (Prokaryotes > Bacteria > Actinomycetota > Gordonia)
Genes are placed on KEGG's reference pathway by orthology. The organism may not use every step.

## Reaction sequence 1 (genes listed for only part of it)
1. D-Glucose 1-phosphate => UDP-glucose. UTP + D-Glucose 1-phosphate <=> Diphosphate + UDP-glucose (R00289, EC 2.7.7.9). Catalysed by UTP--glucose-1-phosphate uridylyltransferase: LK459_03560.
2. UDP-glucose => Amylose. UDP-glucose + Amylose <=> UDP + Amylose (R00292, EC 2.4.1.11). Catalysed by glycogen synthase: LK459_18065.
3. From the substrate of step 1: D-Glucose 1-phosphate => ADP-glucose. ATP + D-Glucose 1-phosphate <=> Diphosphate + ADP-glucose (R00948, EC 2.7.7.27). Catalysed by glucose-1-phosphate adenylyltransferase: glgC (LK459_17865).
4. ADP-glucose => Amylose. Reaction R02421. No gene is listed for this step.
5. Amylose <=> Starch (R02110, EC 2.4.1.18). Catalysed by 1,4-alpha-glucan branching enzyme: glgB (LK459_00905); 1,4-alpha-glucan branching enzyme: LK459_18070.

## Reaction sequence 2 (genes listed for only part of it)
1. D-Glucose 1-phosphate => ADP-glucose. Reaction R00948 (glgC), as in step 3 of reaction sequence 1.
2. ADP-glucose => Amylose. Reaction R02421. No gene is listed for this step.
3. Amylose => Starch. Reaction R02110 (glgB, LK459_18070), as in step 5 of reaction sequence 1.
4. Starch => Maltodextrin. Starch + n H2O <=> (n+1) Maltodextrin (R11261, EC 3.2.1.68). Catalysed by isoamylase: glgX (LK459_18930), glgX (LK459_19605).
5. Maltodextrin <=> 1-alpha-D-[(1->4)-alpha-D-Glucosyl](n-1)-alpha-D-glucopyranoside (R01824, EC 5.4.99.15). Catalysed by (1->4)-alpha-D-glucan 1-alpha-D-glucosylmutase: treY (LK459_19600).
6. 1-alpha-D-[(1->4)-alpha-D-Glucosyl](n-1)-alpha-D-glucopyranoside => alpha,alpha-Trehalose. 1-alpha-D-[(1->4)-alpha-D-Glucosyl](n-1)-alpha-D-glucopyranoside + H2O <=> alpha,alpha-Trehalose + Maltodextrin (R11256, EC 3.2.1.141). Catalysed by maltooligosyltrehalose trehalohydrolase: treZ (LK459_19550).

## Reaction sequence 3
1. Starch => D-Glucose 1-phosphate. Starch + Orthophosphate <=> Amylose + D-Glucose 1-phosphate (R02111, EC 2.4.1.1). Catalysed by glycogen phosphorylase: glgP (LK459_21510); 4-alpha-glucanotransferase: malQ (LK459_16820).
2. D-Glucose 1-phosphate <=> D-Glucose 6-phosphate (R08639, EC 5.4.2.2). Catalysed by phosphoglucomutase: pgm (LK459_17155).

## Further reactions
D-Glucose => D-Glucose 6-phosphate. ATP + D-Glucose <=> ADP + D-Glucose 6-phosphate (R00299, EC 2.7.1.2). Catalysed by glucokinase: LK459_19310.
alpha,alpha-Trehalose => D-Glucose + beta-D-Glucose 1-phosphate. alpha,alpha-Trehalose + Orthophosphate <=> D-Glucose + beta-D-Glucose 1-phosphate (R02727, EC 2.4.1.64). Catalysed by alpha,alpha-trehalose phosphorylase: LK459_03370.
D-Glucose 6-phosphate <=> D-Fructose 6-phosphate (R00771, EC 5.3.1.9). Catalysed by glucose-6-phosphate isomerase: pgi (LK459_03825).
UDP-glucose + D-Glucose 6-phosphate => alpha,alpha'-Trehalose 6-phosphate. UDP-glucose + alpha-D-Glucose 6-phosphate <=> UDP + alpha,alpha'-Trehalose 6-phosphate (R02737, EC 2.4.1.15). Catalysed by trehalose 6-phosphate synthase: LK459_05640.
alpha,alpha'-Trehalose 6-phosphate => alpha,alpha-Trehalose. alpha,alpha'-Trehalose 6-phosphate + H2O <=> alpha,alpha-Trehalose + Orthophosphate (R02778, EC 3.1.3.12). Catalysed by trehalose 6-phosphate phosphatase: otsB (LK459_05645).
D-Glucose 1-phosphate + ADP-glucose => alpha-Maltose 1-phosphate. ADP-glucose + D-Glucose 1-phosphate <=> ADP + alpha-Maltose 1-phosphate (R11530, EC 2.4.1.342). Catalysed by alpha-maltose-1-phosphate synthase: LK459_14445, glgA (LK459_17860).
alpha-Maltose 1-phosphate => Amylose. alpha-Maltose 1-phosphate + Amylose(n) <=> Orthophosphate + Amylose(n+2) (R09994, EC 2.4.99.16). Catalysed by starch synthase (maltosyl-transferring): LK459_00900.
Cellobiose => D-Glucose. Cellobiose + H2O <=> 2 D-Glucose (R00306, EC 3.2.1.21). Catalysed by beta-glucosidase: LK459_18720; beta-glucosidase: LK459_18970.
Cellodextrin => Cellobiose + D-Glucose. Cellodextrin + (n-2) H2O <=> (n-2) D-Glucose + Cellobiose (R02887, EC 3.2.1.21). Catalysed by beta-glucosidase: LK459_18720; beta-glucosidase: LK459_18970.
Starch <=> Dextrin + Maltose (R02112, EC 3.2.1.133). Catalysed by cyclomaltodextrinase / maltogenic alpha-amylase / neopullulanase: LK459_18050.
Maltose => D-Glucose. Maltose + H2O <=> 2 D-Glucose (R00028, EC 3.2.1.20). Catalysed by alpha-glucosidase: LK459_00585.
Maltose => D-Glucose + Amylose. Amylose + n D-Glucose <=> n Maltose (R05196, EC 2.4.1.25). Catalysed by 4-alpha-glucanotransferase: malQ.
Cyclomaltodextrin => Maltodextrin. Cyclomaltodextrin + H2O <=> Maltodextrin (R03122, EC 3.2.1.54). Catalysed by cyclomaltodextrinase / maltogenic alpha-amylase / neopullulanase: LK459_18050.
Maltodextrin => Maltose. Maltodextrin + H2O <=> Maltose (R11262, EC 3.2.1.133). Catalysed by cyclomaltodextrinase / maltogenic alpha-amylase / neopullulanase: LK459_18050.
Sucrose => D-Glucose + D-Fructose. Sucrose + H2O <=> D-Fructose + D-Glucose (R00801, EC 3.2.1.20). Catalysed by alpha-glucosidase: LK459_00585.
D-Fructose => D-Fructose 6-phosphate. ATP + D-Fructose <=> ADP + D-Fructose 6-phosphate (R00760, EC 2.7.1.4). Catalysed by fructokinase: LK459_04235.
beta-D-Glucoside => D-Glucose. beta-D-Glucoside + H2O <=> D-Glucose + ROH (R03527, EC 3.2.1.21). Catalysed by beta-glucosidase: LK459_18720; beta-glucosidase: LK459_18970.

The pathway described above: Starch and sucrose metabolism - Gordonia otitidis
KEGG pathway goi00500
Class: Metabolism > Carbohydrate metabolism

## Modules complete in this genome
Glycogen biosynthesis, glucose-1P => glycogen/starch (M00854)
